One carbon pool by folate - Deinococcus metallilatus
KEGG pathway dmb00670
Organism: Deinococcus metallilatus (Prokaryotes > Bacteria > Deinococcota > Deinococcus)
Derived from the reference map by orthology, which does not show that the pathway is active here.
Class: Metabolism > Metabolism of cofactors and vitamins

## C1-unit interconversion, prokaryotes (module M00140, partly present)
1. Tetrahydrofolate <=> 5,10-Methylenetetrahydrofolate. 5,10-Methylenetetrahydrofolate + Glycine + H2O <=> Tetrahydrofolate + L-Serine (R00945, EC 2.1.2.1). Catalysed by glycine hydroxymethyltransferase: E5F05_19585.
2. 5,10-Methylenetetrahydrofolate <=> 5,10-Methenyltetrahydrofolate. 5,10-Methylenetetrahydrofolate + NADP+ <=> 5,10-Methenyltetrahydrofolate + NADPH (R01220, EC 1.5.1.5). Catalysed by methylenetetrahydrofolate dehydrogenase (NADP+) / methenyltetrahydrofolate cyclohydrolase: E5F05_13260, E5F05_16725.
3. 5,10-Methenyltetrahydrofolate <=> 10-Formyltetrahydrofolate. 5,10-Methenyltetrahydrofolate + H2O <=> 10-Formyltetrahydrofolate + H+ (R01655, EC 3.5.4.9). Catalysed by methylenetetrahydrofolate dehydrogenase (NADP+) / methenyltetrahydrofolate cyclohydrolase: E5F05_13260, E5F05_16725.
4. 10-Formyltetrahydrofolate <=> Tetrahydrofolate. Reaction R00943. No gene is listed for this step.

## Further reactions
- L-Methionine => S-Adenosyl-L-methionine. Orthophosphate + Diphosphate + S-Adenosyl-L-methionine <=> ATP + L-Methionine + H2O (R00177, EC 2.5.1.6). Catalysed by S-adenosylmethionine synthetase: E5F05_19040.
- 5,10-Methylenetetrahydrofolate <=> Tetrahydrofolate. 5,10-Methylenetetrahydrofolate + dUMP + NADPH + H+ <=> Tetrahydrofolate + dTMP + NADP+ (R06613, EC 2.1.1.148). Catalysed by thymidylate synthase (FAD): thyX (E5F05_18345).
- Folinic acid => 5,10-Methenyltetrahydrofolate. ATP + Folinic acid + H+ <=> ADP + Orthophosphate + 5,10-Methenyltetrahydrofolate (R02301, EC 6.3.3.2). Catalysed by 5-formyltetrahydrofolate cyclo-ligase: E5F05_18065, E5F05_19825.
- 5,10-Methenyltetrahydrofolate => Tetrahydrofolate. 5'-Phosphoribosylglycinamide + 5,10-Methenyltetrahydrofolate + H2O <=> 5'-Phosphoribosyl-N-formylglycinamide + Tetrahydrofolate (R04326, EC 2.1.2.2). Catalysed by phosphoribosylglycinamide formyltransferase 1: E5F05_16430.
- 10-Formyltetrahydrofolate => Tetrahydrofolate. 10-Formyltetrahydrofolate + H2O <=> Formate + Tetrahydrofolate (R00944, EC 3.5.1.10). Catalysed by formyltetrahydrofolate deformylase: purU (E5F05_15480).
- 10-Formyltetrahydrofolate <=> Tetrahydrofolate. 10-Formyltetrahydrofolate + 5'-Phosphoribosylglycinamide <=> Tetrahydrofolate + 5'-Phosphoribosyl-N-formylglycinamide (R04325, EC 2.1.2.2). Catalysed by phosphoribosylglycinamide formyltransferase 1: E5F05_16430.
- 10-Formyltetrahydrofolate <=> Tetrahydrofolate. 10-Formyltetrahydrofolate + 1-(5'-Phosphoribosyl)-5-amino-4-imidazolecarboxamide <=> Tetrahydrofolate + 1-(5'-Phosphoribosyl)-5-formamido-4-imidazolecarboxamide (R04560, EC 2.1.2.3). Catalysed by phosphoribosylaminoimidazolecarboxamide formyltransferase / IMP cyclohydrolase: purH (E5F05_16730).

## Other genes on the map
- E5F05_18085: glycine dehydrogenase (aminomethyl-transferring) [K00281; EC 1.4.4.2]
- lpdA (E5F05_06765): dihydrolipoyl dehydrogenase [K00382; EC 1.8.1.4]
- lpdA (E5F05_07665): dihydrolipoyl dehydrogenase [K00382; EC 1.8.1.4]
- gcvH (E5F05_18080): glycine cleavage system protein GcvH [K02437]
